Organism: Trichophyton rubrum CBS 118892. Proteins placed by automatic annotation (unreviewed entries).

Other members. Genes: TERG_06304 (F2SV08), TERG_08303 (F2T0G6)

Pathway: protein neddylation (protein modification) in Trichophyton rubrum CBS 118892.
